# Protein homeostasis > ubiquitin-proteasome system > ubiquitin-fold protein conjugation > Cullin-based ubiquitylation complexes > CUL4-DDB1 E3 ubiquitin ligase complexes > substrate adaptor activities > substrate adaptor (OZS3)

Organism: Sequoiadendron giganteum
Source: MapMan bin assignment (PLAZA 5.0)

Genes assigned to this bin (2):
- SEGI_26680
- SEGI_33423

Identifier: 19.2.2.8.3.4.1
Parent bin: Protein homeostasis > ubiquitin-proteasome system > ubiquitin-fold protein conjugation > Cullin-based ubiquitylation complexes > CUL4-DDB1 E3 ubiquitin ligase complexes > substrate adaptor activities
